Organism: Clostridium thermopalmarium DSM 5974. Proteins placed by automatic annotation (unreviewed entries).

Sub-pathway: AMP from ADP
Step 1 of 1: adenylate kinase (EC 2.7.4.3). Genes: adk (CPAL_23010, A0A2T0AMH9)
  AMP + ATP = 2 ADP [RHEA:12973]

Sub-pathway: AMP from adenine
Step 1 of 1: adenine phosphoribosyltransferase (EC 2.4.2.7). Genes: apt (CPAL_06020, A0A2T0AX80)
  AMP + diphosphate = 5-phospho-alpha-D-ribose 1-diphosphate + adenine [RHEA:16609]

Pathway: AMP biosynthesis via salvage pathway (purine metabolism) in Clostridium thermopalmarium DSM 5974.
